RNA processing > pre-mRNA splicing > U12-type-intron-specific minor spliceosome
Panicum hallii, MapMan bin assignment (PLAZA 5.0)

Identifier: 16.2.4
Parent bin: RNA processing > pre-mRNA splicing
Child terms with annotated genes: RNA processing > pre-mRNA splicing > U12-type-intron-specific minor spliceosome > U11 small nuclear ribonucleoprotein particle (snRNP) (3); RNA processing > pre-mRNA splicing > U12-type-intron-specific minor spliceosome > U11/U12 small nuclear ribonucleoprotein particle (snRNP) (4); RNA processing > pre-mRNA splicing > U12-type-intron-specific minor spliceosome > splicing factor (RGH3) (1); RNA processing > pre-mRNA splicing > U12-type-intron-specific minor spliceosome > splicing factor (RBM48) (1)

RNA processing > pre-mRNA splicing > U12-type-intron-specific minor spliceosome > U11 small nuclear ribonucleoprotein particle (snRNP) (3):
Pahal.2G329600, Pahal.5G529900, Pahal.7G110100

RNA processing > pre-mRNA splicing > U12-type-intron-specific minor spliceosome > U11/U12 small nuclear ribonucleoprotein particle (snRNP) (4):
Pahal.2G357000, Pahal.5G431900, Pahal.7G326800, Pahal.9G480900

RNA processing > pre-mRNA splicing > U12-type-intron-specific minor spliceosome > splicing factor (RGH3) (1):
- Pahal.1G268600

RNA processing > pre-mRNA splicing > U12-type-intron-specific minor spliceosome > splicing factor (RBM48) (1):
Pahal.1G004000
